Pathway: beta-Lactam resistance - Prevotella jejuni
KEGG pathway pje01501
Organism: Prevotella jejuni (Prokaryotes > Bacteria > Bacteroidota > Prevotella)
Projected from a reference pathway through KEGG orthologs, so not all of it need apply to this organism.
Class: Human Diseases > Drug resistance: antimicrobial

The beta-lactam antibiotics are the most widely used group of antibiotics, which exert their effect by interfering with the structural crosslinking of peptidoglycans in bacterial cell walls. Over the past decades, a rapid increase in the number of beta-lactam-resistant clinical isolates is observed. Bacterial resistance to beta-lactam antibiotics can be achieved by any of the following strategies: producing inactivating enzymes called beta-lactamases, altering the beta-lactam targets of penicillin-binding proteins (PBPs), reducing transport of beta-lactams into the periplasmic space via changes in porins, and using the mechanisms for exclusion of beta-lactams by way of efflux pumps. Resistance may result from intrinsic properties of organisms, through gene mutations, and through plasmid- and transposon-specified genes.

Interactions and regulation (reference wiring, genes placed by orthology):
beta-Lactam antibiotics inhibits CRM71_03795 [mrcA]/CRM71_10320 [mrcA], mrdA/CRM71_10815 [mrdA], CRM71_01000 [ftsI]/CRM71_15455 [ftsI] and the complex of CRM71_02550 [acrB]/CRM71_03370 [acrB] + CRM71_02545 [acrA]/CRM71_03365 [acrA] + CRM71_04075 [tolC]/CRM71_02555 [oprM]/CRM71_03375 [oprM].
beta-Lactam antibiotics indirectly activates CRM71_02205 [ampG]/CRM71_02820 [ampG]/CRM71_09475 [ampG].
beta-Lactam antibiotics activates CRM71_09305 [blaR1].
CRM71_09305 [blaR1] inhibits CRM71_09300 [blaI].

Genes:
CRM71_02205: MFS transporter [K08218]
CRM71_02820: MFS transporter [K08218]
CRM71_09475: MFS transporter [K08218]
CRM71_09305: TonB-dependent receptor [K02172]
CRM71_09300: transcriptional regulator [K02171]
CRM71_02545: efflux RND transporter periplasmic adaptor subunit [K03585]
CRM71_03365: efflux RND transporter periplasmic adaptor subunit [K03585]
CRM71_02550: AcrB/AcrD/AcrF family protein [K18138]
CRM71_03370: hydrophobe/amphiphile efflux-1 family RND transporter [K18138]
CRM71_02555: multidrug transporter [K18139]
CRM71_03375: TolC family protein [K18139]
CRM71_04075: TolC family protein [K12340]
CRM71_03795: penicillin-binding protein [K05366; EC 2.4.99.28, 3.4.16.4]
CRM71_10320: penicillin-binding protein [K05366; EC 2.4.99.28, 3.4.16.4]
mrdA (CRM71_02245): penicillin-binding protein 2 [K05515; EC 3.4.16.4]
CRM71_10815: penicillin-binding protein [K05515; EC 3.4.16.4]
CRM71_01000: penicillin-binding protein [K03587; EC 3.4.16.4]
CRM71_15455: penicillin-binding protein [K03587; EC 3.4.16.4]
